Valine, leucine and isoleucine degradation in Polaribacter vadi LPB0003
Subsystem of EMBL GEMs Polaribacter vadi LPB0003, a genome-scale metabolic model of Polaribacter vadi LPB0003. It holds 4 reactions and 3 genes.
The model file names no subsystems; reactions are grouped by the subsystem or pathway that their identifiers have in BiGG, VMH, KEGG or MetaCyc, so a group may be only a fragment of its pathway.

reaction | equation | compartment | EC | gene rule | PMID
ECOAH12: 3-hydroxyacyl-CoA dehydratase (3-hydroxyisobutyryl-CoA) (mitochondria) | H2O + 2-Methylprop-2-enoyl-CoA → (S)-3-Hydroxyisobutyryl-CoA | cytosol | 4.2.1.17 | - | -
ECOAH9ir: 2 Methylprop 2 enoyl CoA  2 Methylbut 2 enoyl CoA | H2O + Trans-2-Methylbut-2-enoyl-CoA ⇌ (S)-3-Hydroxy-2-methylbutyryl-CoA | cytosol | 4.2.1.17 | WP_065318746.1 | -
HACD9: 3 hydroxyacyl CoA dehydrogenase  2 Methylacetoacetyl CoA | NAD+ + (S)-3-Hydroxy-2-methylbutyryl-CoA ⇌ H+ + NADH + 2-Methyl-3-acetoacetyl-CoA | cytosol | 1.1.1.35 | WP_065318889.1 | -
MACCOAT: 2-Methylacetyl-CoA thiolase | CoA + 2-Methyl-3-acetoacetyl-CoA → Acetyl-CoA + Propanoyl-CoA | cytosol | 2.3.1.9 | WP_065318888.1 | -

Genes: WP_065318746.1, WP_065318889.1, WP_065318888.1